# Prupe.2G302500 targets

Organism: Prunus persica
Source: PlantRegMap
Method: promoter motif matches that lie in conserved elements or pass the FunTFBS conservation filter

Targets with a functional binding site (FunTFBS) (11):
Prupe.1G204600, Prupe.2G276300, Prupe.8G209700, Prupe.2G192300, Prupe.1G575400, Prupe.1G313200, Prupe.1G113900, Prupe.5G193200, Prupe.5G125500, Prupe.3G053100, Prupe.3G062500

Targets with a motif in a conserved element (22):
Prupe.1G087000, Prupe.1G581600, Prupe.2G058000, Prupe.2G080100, Prupe.3G006100, Prupe.3G052300, Prupe.3G104500, Prupe.3G171100, Prupe.3G218700, Prupe.3G228300, Prupe.4G017400, Prupe.4G120100, Prupe.5G106700, Prupe.5G117300, Prupe.5G239600, Prupe.6G078500, Prupe.6G127800, Prupe.6G197200, Prupe.6G298100, Prupe.6G305100, Prupe.8G110600, Prupe.8G195900
